Glycine, serine and threonine metabolism - Legionella fallonii
KEGG pathway lfa00260
Organism: Legionella fallonii (Prokaryotes > Bacteria > other Gammaproteobacteria > Legionella)
Derived from the reference map by orthology, which does not show that the pathway is active here.
Class: Metabolism > Amino acid metabolism

Serine is derived from 3-phospho-D-glycerate, an intermediate of glycolysis, and glycine is derived from serine. Threonine is an essential amino acid, which animals cannot synthesize. In bacteria and plants, threonine is derived from aspartate.

## Threonine biosynthesis, aspartate => homoserine => threonine (module M00018, complete in this genome)
1. L-Aspartate => 4-Phospho-L-aspartate. ATP + L-Aspartate <=> ADP + 4-Phospho-L-aspartate (R00480, EC 2.7.2.4). Catalysed by bifunctional aspartokinase / homoserine dehydrogenase 1: AKHSDH (LFA_1581); bifunctional diaminopimelate decarboxylase / aspartate kinase: LFA_1953.
2. 4-Phospho-L-aspartate => L-Aspartate 4-semialdehyde. L-Aspartate 4-semialdehyde + Orthophosphate + NADP+ <=> 4-Phospho-L-aspartate + NADPH + H+ (R02291, EC 1.2.1.11). Catalysed by aspartate-semialdehyde dehydrogenase: asd (LFA_2308).
3. L-Aspartate 4-semialdehyde <=> L-Homoserine. L-Homoserine + NAD+ <=> L-Aspartate 4-semialdehyde + NADH + H+ (R01773, EC 1.1.1.3). Catalysed by bifunctional aspartokinase / homoserine dehydrogenase 1: AKHSDH. Alternatively: L-Homoserine + NADP+ <=> L-Aspartate 4-semialdehyde + NADPH + H+ (R01775, EC 1.1.1.3). Catalysed by bifunctional aspartokinase / homoserine dehydrogenase 1: AKHSDH.
4. L-Homoserine => O-Phospho-L-homoserine. ATP + L-Homoserine <=> ADP + O-Phospho-L-homoserine (R01771, EC 2.7.1.39). Catalysed by homoserine kinase: thrB (LFA_1582).
5. O-Phospho-L-homoserine => L-Threonine. O-Phospho-L-homoserine + H2O <=> L-Threonine + Orthophosphate (R01466, EC 4.2.3.1). Catalysed by threonine synthase: LFA_1583.

## Serine biosynthesis, glycerate-3P => serine (module M00020, complete in this genome)
1. 3-Phospho-D-glycerate <=> 3-Phosphonooxypyruvate. 3-Phospho-D-glycerate + NAD+ <=> 3-Phosphonooxypyruvate + NADH + H+ (R01513, EC 1.1.1.95). Catalysed by D-3-phosphoglycerate dehydrogenase / 2-oxoglutarate reductase: LFA_3552.
2. 3-Phosphonooxypyruvate <=> O-Phospho-L-serine. O-Phospho-L-serine + 2-Oxoglutarate <=> 3-Phosphonooxypyruvate + L-Glutamate (R04173, EC 2.6.1.52). Catalysed by phosphoserine aminotransferase: serC (LFA_1364), serC (LFA_3554).
3. O-Phospho-L-serine => L-Serine. O-Phospho-L-serine + H2O <=> L-Serine + Orthophosphate (R00582, EC 3.1.3.3). Catalysed by phosphoserine phosphatase: LFA_3553.

## Glycine cleavage system (module M00621, complete in this genome)
1. Glycine + Lipoylprotein <=> [Protein]-S8-aminomethyldihydrolipoyllysine + CO2 (R03425, EC 1.4.4.2). Catalysed by glycine cleavage system P protein (glycine dehydrogenase) subunit 1: gcvPA (LFA_0171); glycine cleavage system P protein (glycine dehydrogenase) subunit 2: gcvPB (LFA_0169).
2. [Protein]-S8-aminomethyldihydrolipoyllysine + Tetrahydrofolate <=> Dihydrolipoylprotein + 5,10-Methylenetetrahydrofolate + Ammonia (R04125, EC 2.1.2.10). Catalysed by glycine cleavage system T protein (aminomethyltransferase): gcvT (LFA_0173).
3. Dihydrolipoylprotein => Lipoylprotein. Dihydrolipoylprotein + NAD+ <=> Lipoylprotein + NADH + H+ (R03815, EC 1.8.1.4). Catalysed by dihydrolipoyl dehydrogenase: lpd (LFA_1519).
4. From the substrate of step 2: Glycine + Tetrahydrofolate => Ammonia + 5,10-Methylenetetrahydrofolate. Glycine + Tetrahydrofolate + NAD+ <=> 5,10-Methylenetetrahydrofolate + Ammonia + CO2 + NADH + H+ (R01221, EC 1.4.1.27). Catalysed by glycine cleavage system P protein (glycine dehydrogenase) subunit 1: gcvPA; glycine cleavage system P protein (glycine dehydrogenase) subunit 2: gcvPB; dihydrolipoyl dehydrogenase: lpd; glycine cleavage system T protein (aminomethyltransferase): gcvT; glycine cleavage system H protein: gcvH (LFA_0172).

## Further reactions
- Glycine <=> L-Serine. 5,10-Methylenetetrahydrofolate + Glycine + H2O <=> Tetrahydrofolate + L-Serine (R00945, EC 2.1.2.1). Catalysed by glycine hydroxymethyltransferase: glyA (LFA_2111).
- L-Serine => Pyruvate. L-Serine <=> Pyruvate + Ammonia (R00220, EC 4.3.1.17, 4.3.1.19). Catalysed by L-serine dehydratase: tdcG (LFA_0818); threonine dehydratase: tdcB (LFA_2219).
- L-Threonine <=> Glycine. L-Threonine <=> Glycine + Acetaldehyde (R00751, EC 4.1.2.48). Catalysed by threonine aldolase: ltaE (LFA_0074).
- Glycine <=> L-2-Amino-3-oxobutanoic acid. Acetyl-CoA + Glycine <=> CoA + L-2-Amino-3-oxobutanoic acid (R00371, EC 2.3.1.29). Catalysed by glycine C-acetyltransferase: kbl (LFA_0563).
- Aminoacetone => Methylglyoxal. Aminoacetone + H2O + Oxygen <=> Methylglyoxal + Ammonia + Hydrogen peroxide (R02529, EC 1.4.3.4). Catalysed by monoamine oxidase: aofH (LFA_0576).
- Glycine <=> L-Allothreonine. L-Allothreonine <=> Glycine + Acetaldehyde (R06171, EC 4.1.2.48). Catalysed by threonine aldolase: ltaE.
- L-Allothreonine => L-2-Amino-3-oxobutanoic acid. L-Allothreonine + NADP+ <=> L-2-Amino-3-oxobutanoic acid + NADPH + H+ (R10851, EC 1.1.1.381). Catalysed by 3-hydroxy acid dehydrogenase / malonic semialdehyde reductase: ydfG (LFA_0296).
- L-Threonine => 2-Oxobutanoate. L-Threonine <=> 2-Oxobutanoate + Ammonia (R00996, EC 4.3.1.19). Catalysed by threonine dehydratase: tdcB.
- L-Threonine => L-2-Amino-3-oxobutanoic acid. L-Threonine + NAD+ <=> L-2-Amino-3-oxobutanoic acid + NADH + H+ (R01465, EC 1.1.1.103). Catalysed by threonine 3-dehydrogenase: tdh (LFA_0564).
- L-Serine => Phosphatidylserine. CDP-diacylglycerol + L-Serine <=> CMP + Phosphatidylserine (R01800, EC 2.7.8.8). Catalysed by CDP-diacylglycerol---serine O-phosphatidyltransferase: LFA_2648.
- L-Serine => L-Tryptophan. L-Serine + Indoleglycerol phosphate <=> L-Tryptophan + D-Glyceraldehyde 3-phosphate + H2O (R02722, EC 4.2.1.20). Catalysed by tryptophan synthase alpha chain: trpA (LFA_1251); tryptophan synthase beta chain: trpB (LFA_1250).
- 2-Phospho-D-glycerate <=> 3-Phospho-D-glycerate (R01518, EC 5.4.2.12). Catalysed by 2,3-bisphosphoglycerate-independent phosphoglycerate mutase: gpmI (LFA_2630).

## Modules complete in this genome
- Serine biosynthesis, glycerate-3P => serine (M00020)
- Threonine biosynthesis, aspartate => homoserine => threonine (M00018)
- Glycine cleavage system (M00621)
